Lysine biosynthesis in Salegentibacter flavus DSM 17794
Subsystem of EMBL GEMs Salegentibacter flavus DSM 17794, a genome-scale metabolic model of Salegentibacter flavus DSM 17794. It holds 4 reactions and 3 genes.
The model file names no subsystems; reactions are grouped by the subsystem or pathway that their identifiers have in BiGG, VMH, KEGG or MetaCyc, so a group may be only a fragment of its pathway.

1. Dihydrodipicolinate reductase (NADH) reversible, EC 1.3.1.26
   2,3-Dihydrodipicolinate + H+ + NADH <-> NAD+ + 2,3,4,5-Tetrahydrodipicolinate  (cytosol)
   Genes: WP_093410085.1

2. L-2,3,4,5-tetrahydrodipicolinate N2-acetyltransferase, EC 2.3.1.89
   Acetyl-CoA + H2O + 2,3,4,5-Tetrahydrodipicolinate -> CoA + N-Acetyl-L-2-amino-6-oxopimelate  (cytosol)
   Genes: WP_093409950.1

3. E N-acetyl-L,L-diaminopimelate aminotransferase, EC 2.6.1.-
   L-Glutamate + N-Acetyl-L-2-amino-6-oxopimelate <-> 2-Oxoglutarate + N6-Acetyl-LL-2,6-diaminoheptanedioate  (cytosol)
   Genes: WP_093410422.1

4. N-acetyl-L,L-diaminopimelate deacetylase, EC 3.5.1.47
   H2O + N6-Acetyl-LL-2,6-diaminoheptanedioate <-> LL-2,6-Diaminoheptanedioate + Acetate  (cytosol)